4 hydroxyphenylacetate catabolism in Bacillus acidicola FJAT 2406
Subsystem of EMBL GEMs Bacillus acidicola FJAT 2406, a genome-scale metabolic model of Bacillus acidicola FJAT 2406. It holds 6 reactions and 5 genes.
The model file names no subsystems; reactions are grouped by the subsystem or pathway that their identifiers have in BiGG, VMH, KEGG or MetaCyc, so a group may be only a fragment of its pathway.

1. 4 hydroxyphenylacetate 3 monooxygenase FADH2 (4HOXPACMOF), EC 1.14.14.9
   FADH2 + O2 + 4-Hydroxyphenylacetate -> FAD + H2O + 3-4-Dihydroxyphenylacetate  (cytosol)
   Genes: WP_066266410.1

2. 3 4 dihydroxyphenylacetate 2 3 dioxygenase (DHPDO), EC 1.13.11.15
   O2 + 3-4-Dihydroxyphenylacetate -> H+ + 2-Hydroxy-5-carboxymethylmuconate-Semialdehyde  (cytosol)

3. 4 carboxy 2 hydroxymuconate 6 semialdehyde dehydrogenase (CMCMSAD), EC 1.2.1.60
   H2O + NAD+ + 2-Hydroxy-5-carboxymethylmuconate-Semialdehyde -> 2 H+ + NADH + 5-Carboxymethyl-2-hydroxymuconate  (cytosol)
   Genes: WP_066263281.1

4. 5 carboxymethyl 2 hydroxymuconate delta isomerase (CMHMI), EC 5.3.3.10
   5-Carboxymethyl-2-hydroxymuconate -> 5-Carboxy-2-oxohept-3-enedioate  (cytosol)
   Genes: WP_066263293.1

5. 5 carboxy 2 oxohept 3 enedioate decarboxylation (OPTCCL)
   H+ + 5-Carboxy-2-oxohept-3-enedioate -> CO2 + 2-Hydroxyhepta-2-4-dienedioate  (cytosol)
   Genes: WP_066270224.1

6. 4 hydroxyphenylacetate 3 monooxygenase nadh (HPA3MO), EC 1.14.14.9
   H+ + NADH + O2 + 4-Hydroxyphenylacetate -> H2O + NAD+ + 3-4-Dihydroxyphenylacetate  (cytosol)
   Genes: WP_066263635.1 or WP_066266410.1 or (WP_066263635.1 and WP_066266410.1)

Genes: WP_066266410.1, WP_066263281.1, WP_066263293.1, WP_066263635.1, WP_066270224.1